A KEGG organism pathway
Organism: Nitrospira defluvii (Prokaryotes > Bacteria > Nitrospirota > Nitrospira)
Genes are placed on KEGG's reference pathway by orthology. The organism may not use every step.

Reaction sequence 1 (genes listed for only part of it)
1) 5-Phospho-alpha-D-ribose 1-diphosphate <=> 1-(5-Phospho-D-ribosyl)-ATP. 1-(5-Phospho-D-ribosyl)-ATP + Diphosphate <=> ATP + 5-Phospho-alpha-D-ribose 1-diphosphate (R01071, EC 2.4.2.17). Catalysed by ATP phosphoribosyltransferase: hisG (NIDE0980); ATP phosphoribosyltransferase regulatory subunit: hisZ (NIDE3442).
2) 1-(5-Phospho-D-ribosyl)-ATP => Phosphoribosyl-AMP. 1-(5-Phospho-D-ribosyl)-ATP + H2O <=> Phosphoribosyl-AMP + Diphosphate (R04035, EC 3.6.1.31). Catalysed by phosphoribosyl-AMP cyclohydrolase / phosphoribosyl-ATP pyrophosphohydrolase: hisI (NIDE0987).
3) Phosphoribosyl-AMP => 5-(5-Phospho-D-ribosylaminoformimino)-1-(5-phosphoribosyl)-imidazole-4-carboxamide. Phosphoribosyl-AMP + H2O <=> 5-(5-Phospho-D-ribosylaminoformimino)-1-(5-phosphoribosyl)-imidazole-4-carboxamide (R04037, EC 3.5.4.19). Catalysed by phosphoribosyl-AMP cyclohydrolase / phosphoribosyl-ATP pyrophosphohydrolase: hisI.
4) 5-(5-Phospho-D-ribosylaminoformimino)-1-(5-phosphoribosyl)-imidazole-4-carboxamide <=> N-(5'-Phospho-D-1'-ribulosylformimino)-5-amino-1-(5''-phospho-D-ribosyl)-4-imidazolecarboxamide (R04640, EC 5.3.1.16). Catalysed by phosphoribosylformimino-5-aminoimidazole carboxamide ribotide isomerase: hisA (NIDE0985).
5) N-(5'-Phospho-D-1'-ribulosylformimino)-5-amino-1-(5''-phospho-D-ribosyl)-4-imidazolecarboxamide => D-erythro-1-(Imidazol-4-yl)glycerol 3-phosphate. N-(5'-Phospho-D-1'-ribulosylformimino)-5-amino-1-(5''-phospho-D-ribosyl)-4-imidazolecarboxamide + L-Glutamine <=> D-erythro-1-(Imidazol-4-yl)glycerol 3-phosphate + 1-(5'-Phosphoribosyl)-5-amino-4-imidazolecarboxamide + L-Glutamate (R04558, EC 4.3.2.10). Catalysed by imidazole glycerol-phosphate synthase subunit HisF: hisF (NIDE0986); imidazole glycerol-phosphate synthase subunit HisH: hisH (NIDE0983).
6) D-erythro-1-(Imidazol-4-yl)glycerol 3-phosphate => 3-(Imidazol-4-yl)-2-oxopropyl phosphate. D-erythro-1-(Imidazol-4-yl)glycerol 3-phosphate <=> 3-(Imidazol-4-yl)-2-oxopropyl phosphate + H2O (R03457, EC 4.2.1.19). Catalysed by imidazoleglycerol-phosphate dehydratase: hisB (NIDE0982).
7) 3-(Imidazol-4-yl)-2-oxopropyl phosphate <=> L-Histidinol phosphate. L-Histidinol phosphate + 2-Oxoglutarate <=> 3-(Imidazol-4-yl)-2-oxopropyl phosphate + L-Glutamate (R03243, EC 2.6.1.9). Catalysed by histidinol-phosphate aminotransferase: hisC (NIDE0420).
8) L-Histidinol phosphate => L-Histidinol. Reaction R03013. No gene is listed for this step.
9) L-Histidinol => L-Histidinal. L-Histidinol + NAD+ <=> L-Histidinal + NADH + H+ (R03012, EC 1.1.1.23). Catalysed by histidinol dehydrogenase: hisD (NIDE0981).
10) L-Histidinal => L-Histidine. L-Histidinal + H2O + NAD+ <=> L-Histidine + NADH + H+ (R01163, EC 1.1.1.23). Catalysed by histidinol dehydrogenase: hisD.

Further reactions
N-Formimino-L-glutamate <=> L-Glutamate. 5-Formiminotetrahydrofolate + L-Glutamate <=> Tetrahydrofolate + N-Formimino-L-glutamate (R02287, EC 2.1.2.5). Catalysed by glutamate formiminotransferase / formiminotetrahydrofolate cyclodeaminase: NIDE4164.

The pathway described above: Histidine metabolism - Nitrospira defluvii
KEGG pathway nde00340
Class: Metabolism > Amino acid metabolism
